Pyridoxal phosphate biosynthesis in Anaerococcus prevotii DSM 20548

Genome GCF_000024105.1 (Tissierellia); 2 of 8 orthologous groups present.

- pdxK, Pyridoxal/pyridoxine/pyridoxamine kinase (COG2240; EC 2.7.1.35): APRE_RS02280 (WP_015777387.1, 250 aa)
  pyridoxal + ATP = pyridoxal 5'-phosphate + ADP + H(+)
- SNZ1, Pyridoxal 5'-phosphate synthase subunit PdxS (COG0214; EC 4.3.3.6): APRE_RS00245 (WP_041449719.1, 285 aa)
  aldehydo-D-ribose 5-phosphate + D-glyceraldehyde 3-phosphate + L-glutamine = pyridoxal 5'-phosphate + L-glutamate + phosphate + 3 H2O + H(+)
Not found in this genome: PdxB (COG1052), dxs (COG1154), pdxA (COG1995), pdxJ (COG0854), pdxH (COG0259), SNZ2 (COG0311)
